Organism: Plasmodium falciparum

Inferred computationally, by protein orthology, from the curated human pathway; names of forms and residue numbers follow that pathway's proteins.

Steps:

Reaction 1: AQP1 tetramer transports CO2 from cytosol to extracellular region
Equation: CO2 [cytosol] -> CO2 [extracellular region]
Catalyst: AQP1 tetramer [plasma membrane], carbon dioxide transmembrane transporter activity
Where:
  AQP1 tetramer = complex of 4 AQP1 (PF3D7_0810400)
Evidence (PubMed): 19273840, 9486145, 16563834, 17012249, 12754312

Genes (1): PF3D7_0810400

Pathway: Erythrocytes take up oxygen and release carbon dioxide
Reactome R-PFA-1247673; GO: bicarbonate transport (GO:0015701)

Parent pathway: O2/CO2 exchange in erythrocytes

Evidence (PubMed): 15491402, 16679072, 19879980